FXIIa, PKa activate coagulation factors

Organism: Mus musculus
Source: Reactome R-MMU-9935598

Inferred computationally, by protein orthology, from the curated human pathway; names of forms and residue numbers follow that pathway's proteins.

References, PMID: 36701760, 26565070, 26950760, 16514058, 24408325, 41026970, 23386129, 11171549, 18000168, 25339356, 20634381, 21297000, 21821705, 33397811, 15351846, 40890099

Parent pathway: Regulation of clotting cascade

Steps in order:

Step 1: FXI + kininogen -> FXI:kininogen
factor XI + Kng2(19-644) => factor XI:kininogen
Location: extracellular region
Where:
  factor XI = complex of 2 factor XI monomer (F11)
  factor XI:kininogen = complex of factor XI, Kng2(19-644)
References, PMID: 9226169, 37068593, 36254255, 35815349, 37813198, 11307829, 12944405, 11733491
Followed by: step 2

Step 2: FXI:kininogen binds GPIb:IX:V
factor XI:kininogen [extracellular region] + GPIb-IX-V [plasma membrane] => FXI:KNG1:GPIb:IX:V [plasma membrane]
Where:
  GPIb-IX-V = complex of GP5, 2 GPIb, 2 GP9
  GPIb = complex of 2 GP1BB, GP1BA
  FXI:KNG1:GPIb:IX:V = complex of Kng2(19-644), GPIb-IX-V, factor XI
References, PMID: 10501658, 37068593, 15317813, 37813198, 12944405, 29619369, 11733491, 12952972
Followed by: step 3

Step 3: factor XI:kininogen:GPIb:IX:V complex -> factor XIa:kininogen:GPIb:IX:V complex (XIIa catalyst)
FXI:KNG1:GPIb:IX:V => FXIa:KNG1:GPIb:IX:V
Location: plasma membrane
Enzyme or catalyst: factor XIIa [extracellular region], serine-type endopeptidase activity (EC 3.4.21.-)
Where:
  FXIa:KNG1:GPIb:IX:V = complex of Kng2(19-644), GPIb-IX-V, factor XIa
  factor XIa = complex of 2 factor XIa light chain (F11), 2 factor XIa heavy chain (F11)
  factor XIIa = complex of F12(373-615), F12(20-372)
References, PMID: 14691562, 588558, 12167623, 33471623, 3017409, 15317813, 1998667, 20005807, 12944405, 20634381, 25039405, 893417
Follows, from another pathway: FXII activation (in FXIIa activates plasma kallikrein-kinin system); KLKB1:KNG1:(C1QBP,C1QBP:KRT1, PLAUR:KRT1):FXII -> FXIIa + KLKB1:KNG1:(C1QBP, C1QBP:KRT1, PLAUR:KRT1) (in FXIIa activates plasma kallikrein-kinin system); kallikrein:KNG1:(C1QBP,C1QBP:KRT1, PLAUR:KRT1):FXII -> FXIIa + kallikrein:KNG1:(C1QBP, C1QBP:KRT1, PLAUR:KRT1) (in FXIIa activates plasma kallikrein-kinin system)
Followed by: step 5

Step 4: factor XI:platelet glycoprotein (GP) Ib:IX:V complex -> factor XIa:platelet glycoprotein (GP) Ib:IX:V complex (XIIa catalyst)
factor XI:GPIb-IX-V complex => factor XIa:GPIb:GPIX:GPV complex
Location: plasma membrane
Enzyme or catalyst: factor XIIa [extracellular region], serine-type endopeptidase activity (EC 3.4.21.-)
Where:
  factor XI:GPIb-IX-V complex = complex of GPIb-IX-V, factor XI
  factor XIa:GPIb:GPIX:GPV complex = complex of GPIb-IX-V, factor XIa
References, PMID: 588558, 14996700, 33471623, 3017409, 1998667, 20005807, 20634381, 893417, 14691562, 12167623, 11830581, 15317813, 25039405
Follows, from another pathway: factor XI + platelet glycoprotein (GP) Ib:IX:V complex -> factor XI:platelet glycoprotein (GP) Ib:IX:V complex (in Amplification and propagation of coagulation cascade); FXII activation (in FXIIa activates plasma kallikrein-kinin system); KLKB1:KNG1:(C1QBP,C1QBP:KRT1, PLAUR:KRT1):FXII -> FXIIa + KLKB1:KNG1:(C1QBP, C1QBP:KRT1, PLAUR:KRT1) (in FXIIa activates plasma kallikrein-kinin system); kallikrein:KNG1:(C1QBP,C1QBP:KRT1, PLAUR:KRT1):FXII -> FXIIa + kallikrein:KNG1:(C1QBP, C1QBP:KRT1, PLAUR:KRT1) (in FXIIa activates plasma kallikrein-kinin system)
Followed by: step 5
Leads on, in another pathway, to: factor XIa binds PAI-1 (in Regulation of clotting cascade); activation of factor IX (factor XIa catalyst) (in Amplification and propagation of coagulation cascade); factor XIa binds C1 Inh (in Regulation of clotting cascade); factor XIa binds PN2 (in Regulation of clotting cascade)

Step 5: activation of factor IX (kallikrein catalyst)
12xCbxE-3D-F9(47-461) => factor IXa + factor IX activation peptide (F9)
Location: extracellular region
Enzyme or catalyst: Plasma kallikrein, serine-type endopeptidase activity (EC 3.4.21.-)
Where:
  12xCbxE-3D-F9(47-461): with L-gamma-carboxyglutamic acid at 86, L-gamma-carboxyglutamic acid at 82, L-gamma-carboxyglutamic acid at 79, L-gamma-carboxyglutamic acid at 76, L-gamma-carboxyglutamic acid at 73, L-gamma-carboxyglutamic acid at 72, L-gamma-carboxyglutamic acid at 67, L-gamma-carboxyglutamic acid at 66, L-gamma-carboxyglutamic acid at 63, L-gamma-carboxyglutamic acid at 61, L-gamma-carboxyglutamic acid at 54, L-gamma-carboxyglutamic acid at 53, (2S,3R)-3-hydroxyaspartic acid at 110
  factor IXa = complex of 12xCbxE-3D-HC-C178-F9(47-191), HC-C335-F9(227-461)
  12xCbxE-3D-HC-C178-F9(47-191): with L-gamma-carboxyglutamic acid at 86, L-gamma-carboxyglutamic acid at 82, L-gamma-carboxyglutamic acid at 79, L-gamma-carboxyglutamic acid at 76, L-gamma-carboxyglutamic acid at 73, L-gamma-carboxyglutamic acid at 72, L-gamma-carboxyglutamic acid at 67, L-gamma-carboxyglutamic acid at 66, L-gamma-carboxyglutamic acid at 63, L-gamma-carboxyglutamic acid at 61, L-gamma-carboxyglutamic acid at 54, L-gamma-carboxyglutamic acid at 53, (2S,3R)-3-hydroxyaspartic acid at 110, L-cystine (cross-link) at 178
  HC-C335-F9(227-461): with L-cystine (cross-link) at 335
  Plasma kallikrein = complex of KLKB1(20-390), KLKB1(391-638)
References, PMID: 20004170, 30801944, 33351111, 24759143, 33397811, 37068593, 2248955, 31766871, 659613, 37813198, 31971571, 20634381
Follows, from another pathway: factor XI:platelet glycoprotein (GP) Ib:IX:V complex -> factor XIa:platelet glycoprotein (GP) Ib:IX:V complex (thrombin catalyst) (in Amplification and propagation of coagulation cascade); FIX is secreted (in Amplification and propagation of coagulation cascade)

Members (9): F11, F12, F9, Gp1ba, Gp1bb, Gp5, Gp9, Klkb1, Kng2